One subsystem of EMBL GEMs Kushneria aurantia DSM 21353, a genome-scale metabolic model of Kushneria aurantia DSM 21353: 15 reactions and 13 genes.
The model file names no subsystems; reactions are grouped by the subsystem or pathway that their identifiers have in BiGG, VMH, KEGG or MetaCyc, so a group may be only a fragment of its pathway.

1. Acetolactate synthase, EC 2.2.1.6
   H+ + 2 Pyruvate -> (S)-2-Acetolactate + CO2  (cytosol)
   Genes: WP_019952301.1 and WP_019952302.1

2. Ketol-acid reductoisomerase (2,3-dihydroxy-3-methylbutanoate), EC 1.1.1.86
   (R)-2,3-Dihydroxy-3-methylbutanoate + Nicotinamide adenine dinucleotide phosphate <-> (S)-2-Acetolactate + H+ + Nicotinamide adenine dinucleotide phosphate - reduced  (cytosol)
   Genes: WP_019952300.1

3. Dihydroxy-acid dehydratase (2,3-dihydroxy-3-methylbutanoate), EC 4.2.1.9
   (R)-2,3-Dihydroxy-3-methylbutanoate -> 3-Methyl-2-oxobutanoate + H2O  (cytosol)
   Genes: WP_026352040.1

4. 2-isopropylmalate synthase, EC 2.3.3.13
   3-Methyl-2-oxobutanoate + Acetyl-CoA + H2O -> 3-Carboxy-3-hydroxy-4-methylpentanoate + Coenzyme A + H+  (cytosol)
   Genes: WP_019950933.1 or WP_019950993.1

5. 2-isopropylmalate hydratase, EC 4.2.1.33
   2-Isopropylmaleate + H2O <-> 3-Carboxy-3-hydroxy-4-methylpentanoate  (cytosol)
   Genes: WP_019951538.1 and WP_019951539.1

6. Valine transaminase, EC 2.6.1.6
   2-Oxoglutarate + L-Valine <-> 3-Methyl-2-oxobutanoate + L-Glutamate  (cytosol)
   Genes: WP_083920908.1

7. Isoleucine transaminase, EC 2.6.1.42
   2-Oxoglutarate + L-Isoleucine <-> (S)-3-Methyl-2-oxopentanoate + L-Glutamate  (cytosol)
   Genes: WP_083920908.1

8. Leucine transaminase, EC 2.6.1.67
   2-Oxoglutarate + L-Leucine <-> 4-Methyl-2-oxopentanoate + L-Glutamate  (cytosol)
   Genes: WP_083920908.1

9. 3-isopropylmalate dehydrogenase, EC 1.1.1.85
   3-Carboxy-2-hydroxy-4-methylpentanoate + Nicotinamide adenine dinucleotide -> 3-Carboxy-4-methyl-2-oxopentanoate + H+ + Nicotinamide adenine dinucleotide - reduced  (cytosol)
   Genes: WP_019951536.1

10. 2-Oxo-4-methyl-3-carboxypentanoate decarboxylation, EC 1.1.1.85
   3-Carboxy-4-methyl-2-oxopentanoate + H+ -> 4-Methyl-2-oxopentanoate + CO2  (cytosol)
   Genes: none (spontaneous)

11. 3-isopropylmalate dehydratase, EC 4.2.1.33
   3-Carboxy-2-hydroxy-4-methylpentanoate <-> 2-Isopropylmaleate + H2O  (cytosol)
   Genes: WP_019951538.1 and WP_019951539.1

12. L-threonine deaminase, EC 4.3.1.19
   L-Threonine -> 2-Oxobutanoate + Ammonium  (cytosol)
   Genes: WP_019950399.1 or WP_019951582.1 or WP_083920743.1

13. 2-aceto-2-hydroxybutanoate synthase, EC 2.2.1.6
   2-Oxobutanoate + H+ + Pyruvate -> (S)-2-Aceto-2-hydroxybutanoate + CO2  (cytosol)
   Genes: WP_019952301.1 and WP_019952302.1

14. Ketol-acid reductoisomerase (2-Acetolactate), EC 1.1.1.86
   (S)-2-Aceto-2-hydroxybutanoate + H+ + Nicotinamide adenine dinucleotide phosphate - reduced <-> (R)-2,3-Dihydroxy-3-methylpentanoate + Nicotinamide adenine dinucleotide phosphate  (cytosol)
   Genes: WP_019952300.1

15. Dihydroxy-acid dehydratase (2,3-dihydroxy-3-methylpentanoate), EC 4.2.1.9
   (R)-2,3-Dihydroxy-3-methylpentanoate -> (S)-3-Methyl-2-oxopentanoate + H2O  (cytosol)
   Genes: WP_026352040.1

Genes: WP_019952301.1, WP_019952302.1, WP_026352040.1, WP_083920908.1, WP_019951536.1, WP_019951538.1, WP_019951539.1, WP_019950933.1, WP_019950993.1, WP_019952300.1, WP_019950399.1, WP_019951582.1, WP_083920743.1

Subsystem: Valine, leucine, and isoleucine metabolism